Pentose and glucuronate interconversion in Paenibacillus cremeus

Class: Carbohydrate metabolism. Proteins placed by automatic annotation (unreviewed entries).

Member: mannonate dehydratase (EC 4.2.1.8). Genes: uxuA (FPZ49_03885, A0A559KGV8)
  D-mannonate = 2-dehydro-3-deoxy-D-gluconate + H2O [RHEA:20097]
Member: glucuronate isomerase (EC 5.3.1.12). Genes: uxaC (FPZ49_23005, A0A559K649)
  aldehydo-D-galacturonate = keto-D-tagaturonate [RHEA:27702]
  D-glucuronate = D-fructuronate [RHEA:13049]
